Hexose metabolism in Myotis brandtii

Class: Carbohydrate metabolism. Proteins placed by automatic annotation (unreviewed entries).

Member: hexokinase (EC 2.7.1.1); glucokinase (EC 2.7.1.2). Genes: D623_10018319 (S7MCR8), D623_10018912 (S7NAF9), D623_10032514 (S7PAY7), D623_10018910 (S7PTM3), D623_10014903 (S7Q418)
  D-glucose + ATP = D-glucose 6-phosphate + ADP + H(+) [RHEA:17825]
  a D-hexose + ATP = a D-hexose 6-phosphate + ADP + H(+) [RHEA:22740]
  D-fructose + ATP = D-fructose 6-phosphate + ADP + H(+) [RHEA:16125]
